Organism: Candidatus Wolfebacteria bacterium GW2011 GWB1 47 1, genome GCA_001029635.1 (Other_Bacteria); 20 of 21 orthologous groups of one pathway present.

- RpsA, Ribosomal protein S1 (COG0539): UX70_C0001G0241 (AKM77968.1, 377 aa)
- RpsB, Ribosomal protein S2 (COG0052): UX70_C0001G0360 (AKM78085.1, 245 aa)
- RpsC, Ribosomal protein S3 (COG0092): UX70_C0001G0854 (AKM78564.1, 248 aa)
- RpsD, Ribosomal protein S4 or related protein (COG0522): UX70_C0001G0063 (AKM77801.1, 204 aa)
- RpsE, Ribosomal protein S5 (COG0098): UX70_C0001G0843 (AKM78553.1, 200 aa)
- RpsF, Ribosomal protein S6 (COG0360): UX70_C0001G0570 (AKM78286.1, 142 aa)
- RpsG, Ribosomal protein S7 (COG0049): UX70_C0001G0209 (AKM77937.1, 155 aa)
- RpsH, Ribosomal protein S8 (COG0096): UX70_C0001G0846 (AKM78556.1, 126 aa)
- RpsI, Ribosomal protein S9 (COG0103): UX70_C0001G0212 (AKM77940.1, 184 aa)
- RpsJ, Ribosomal protein S10 (COG0051): UX70_C0001G0059 (AKM77797.1, 108 aa)
- RpsK, Ribosomal protein S11 (COG0100): UX70_C0001G0064 (AKM77802.1, 151 aa)
- RpsL, Ribosomal protein S12 (COG0048): UX70_C0001G0208 (AKM77936.1, 138 aa)
- RpsM, Ribosomal protein S13 (COG0099): UX70_C0001G0065 (AKM77803.1, 127 aa)
- RpsN, Ribosomal protein S14 (COG0199): UX70_C0001G0847 (AKM78557.1, 61 aa)
- RpsO, Ribosomal protein S15P/S13E (COG0184): UX70_C0001G0288 (AKM78013.1, 113 aa)
- RpsP, Ribosomal protein S16 (COG0228): UX70_C0001G0342 (AKM78067.1, 186 aa)
- RpsQ, Ribosomal protein S17 (COG0186): UX70_C0001G0851 (AKM78561.1, 77 aa)
- RpsR, Ribosomal protein S18 (COG0238): UX70_C0001G0572 (AKM78288.1, 68 aa)
- RpsS, Ribosomal protein S19 (COG0185): UX70_C0001G0856 (AKM78566.1, 83 aa)
- RpsT, Ribosomal protein S20 (COG0268): UX70_C0001G0293 (AKM78018.1, 88 aa)
Not found in this genome: RpsU (COG0828)

Pathway or system: Ribosome 30S subunit.
